Organism: Algibacter luteus HNIBRBA226, genome GCF_030344935.1 (Bacteroidota); 16 of 20 orthologous groups of one pathway present.

- PurF, Glutamine phosphoribosylpyrophosphate amidotransferase (COG0034; EC 2.4.2.14): O5O44_RS00925 (WP_289195359.1, 632 aa)
- PurD, Phosphoribosylamine-glycine ligase (COG0151; EC 6.3.4.13): O5O44_RS01730 (WP_289195492.1, 423 aa)
- PurN, Folate-dependent phosphoribosylglycinamide formyltransferase (COG0299; EC 2.1.2.2): O5O44_RS00910 (WP_289195356.1, 190 aa)
- PurU, Formyltetrahydrofolate hydrolase (COG0788; EC 3.5.1.10): O5O44_RS06305 (WP_289196194.1, 284 aa)
- PurL1, Phosphoribosylformylglycinamidine (FGAM) synthase, synthetase domain (COG0046; EC 6.3.5.3): O5O44_RS05610 (WP_289196081.1, 1251 aa)
- PurL2, Phosphoribosylformylglycinamidine (FGAM) synthase, glutamine amidotransferase domain (COG0047; EC 6.3.5.3): O5O44_RS05610 (WP_289196081.1, 1251 aa)
- PurM, Phosphoribosylaminoimidazole (AIR) synthetase (COG0150; EC 6.3.3.1): O5O44_RS06250 (WP_289196185.1, 392 aa)
- PurK, Phosphoribosylaminoimidazole carboxylase (NCAIR synthetase) (COG0026; EC 6.3.4.18): O5O44_RS03970 (WP_289195826.1, 385 aa)
- PurE, Phosphoribosylcarboxyaminoimidazole (NCAIR) mutase (COG0041; EC 5.4.99.18): O5O44_RS03965 (WP_289195825.1, 160 aa)
- PurC, Phosphoribosylaminoimidazole-succinocarboxamide (SAICAR) synthase (COG0152; EC 6.3.2.6): O5O44_RS11675 (WP_289194513.1, 315 aa)
- PurB, Adenylosuccinate lyase (COG0015; EC 4.3.2.2): O5O44_RS05885 (WP_289196126.1, 447 aa)
- PurH, Phosphoribosylaminoimidazolecarboxamide formyltransferase (AICAR transformylase) (COG0138; EC 2.1.2.3): O5O44_RS14870 (WP_289195005.1, 510 aa)
- PurA, Adenylosuccinate synthase (COG0104; EC 6.3.4.4): O5O44_RS07155 (WP_019388314.1, 424 aa)
- GuaB, IMP dehydrogenase/GMP reductase (COG0516; EC 1.1.1.205): O5O44_RS06930 (WP_289196291.1, 490 aa), O5O44_RS08760 (WP_289193995.1, 346 aa)
- GuaA1, GMP synthase, glutamine amidotransferase domain (COG0518; EC 6.3.5.2): O5O44_RS07040 (WP_289196308.1, 511 aa)
- GuaA2, GMP synthase, PP-ATPase domain/subunit (COG0519; EC 6.3.5.2): O5O44_RS07040 (WP_289196308.1, 511 aa)
Not found in this genome: PurT (COG0027), PurS (COG1828), PurP (COG1759), PurO (COG3363)

Pathway or system: Purine biosynthesis.
